Benzoate degradation - Candidatus Profftella armatura DC
KEGG pathway ssdc00362
Organism: Candidatus Profftella armatura DC (Prokaryotes > Bacteria > Betaproteobacteria > Profftella)
Projected from a reference pathway through KEGG orthologs, so not all of it need apply to this organism.
Only part of this genome's gene assignments is listed here.
Class: Metabolism > Xenobiotics biodegradation and metabolism

## Reactions
- Cyclohexane-1-carboxylate => trans-4-Hydroxycyclohexanecarboxylate. Cyclohexane-1-carboxylate + 2 Reduced ferredoxin + Oxygen + 2 H+ <=> trans-4-Hydroxycyclohexanecarboxylate + 2 Oxidized ferredoxin + H2O (R13327, EC 1.14.15.40). Catalysed by ferredoxin, 2Fe-2S: fdx (SSDC_00055).
